One subsystem of AGORA2 Staphylococcus cohnii subsp cohnii 532, a genome-scale metabolic model of Staphylococcus cohnii subsp cohnii 532, version 2.01: 6 reactions and 8 genes.

- Acetyl-CoA + L-glutamate → N-acetyl-L-glutamate(2-) + Coenzyme A + proton in the cytosol. N-acetylglutamate synthase (EC 2.3.1.1), encoded by Staphylococcus_cohnii_subsp_cohnii_532__.RAST.CDS.2189.
- N(2)-acetyl-L-ornithine + Water ⇌ Acetate + Ornithine in the cytosol. Acetylornithine deacetylase, reversible (EC 3.5.1.14, 3.5.1.16), encoded by Staphylococcus_cohnii_subsp_cohnii_532__.RAST.CDS.2187 or Staphylococcus_cohnii_subsp_cohnii_532__.RAST.CDS.2048 or Staphylococcus_cohnii_subsp_cohnii_532__.RAST.CDS.770 or Staphylococcus_cohnii_subsp_cohnii_532__.RAST.CDS.2067.
- Carbamoyl phosphate + Ornithine ⇌ L-citrulline + proton + hydrogenphosphate in the cytosol. ornithine carbamoyltransferase (EC 2.1.3.3), encoded by Staphylococcus_cohnii_subsp_cohnii_532__.RAST.CDS.2182.
- 2-acetamido-5-oxopentanoate + Nicotinamide adenine dinucleotide phosphate + hydrogenphosphate ⇌ N-acetyl-L-gamma-glutamyl phosphate(3-) + proton + Nicotinamide adenine dinucleotide phosphate - reduced in the cytosol. N-acetyl-g-glutamyl-phosphate reductase (EC 1.2.1.38), encoded by Staphylococcus_cohnii_subsp_cohnii_532__.RAST.CDS.2190.
- L-arginine + Water → Ornithine + Urea in the cytosol. Arginase (EC 3.5.3.1), encoded by Staphylococcus_cohnii_subsp_cohnii_532__.RAST.CDS.59.
- L-Glutamate 5-semialdehyde → 1-Pyrroline-5-carboxylate + Water + proton in the cytosol. L-Glutamate 5-Semialdehyde Dehydratase (Spontaneous), no gene assigned.

Subsystem: Urea cycle